Cholesterol biosynthesis I

Organism: Prunus persica
Source: Plant Reactome R-PPE-1119559; GO: obsolete cholesterol biosynthetic process via lathosterol (GO:0033490)

Inferred computationally, by protein orthology, from the curated rice pathway; names of forms and residue numbers follow that pathway's proteins.

Parent pathway: Fatty acid and lipid metabolism

Steps, following the curated links (steps without a link are placed after those that make their inputs):

1. 4,4-dimethyl-5alpha-cholesta-8,24-dien-3-beta-ol+NAD(P)H+O2->4alpha-hydroxymethyl-4beta-methyl-5alpha-cholesta-8,24-dien-3beta-ol+NAD(P)++H2O
Equation: 4,4-dimethyl-5alpha-cholesta-8,24-dien-3-beta-ol + NAD(P)H + O2 => 4alpha-hydroxymethyl-4beta-methyl-5alpha-cholesta-8,24-dien-3beta-ol + NAD(P)+ + H2O
Takes place in: cytosol
Where:
  NAD(P)H = any of NADH, NADPH
  NAD(P)+ = any of NAD+, NADP+
Next: step 2

2. 4alpha-hydroxymethyl-4beta-methyl-5alpha-cholesta-8,24-dien-3beta-ol+NAD(P)H+O2->4alpha-formyl-4beta-methyl-5alpha-cholesta-8,24-dien-3beta-ol+NAD(P)++H2O
Equation: 4alpha-hydroxymethyl-4beta-methyl-5alpha-cholesta-8,24-dien-3beta-ol + O2 + NAD(P)H => 4alpha-formyl-4beta-methyl-5alpha-cholesta-8,24-dien-3beta-ol + NAD(P)+ + 2 H2O
Takes place in: cytosol
Next: step 3

3. 4alpha-formyl-4beta-methyl-5alpha-cholesta-8,24-dien-3beta-ol+NAD(P)H+O2->4alpha-carboxy-4beta-methyl-5alpha-cholesta-8,24-dien-3beta-ol+NAD(P)++H2O
Equation: 4alpha-formyl-4beta-methyl-5alpha-cholesta-8,24-dien-3beta-ol + NAD(P)H + O2 => 4alpha-carboxy-4beta-methyl-5alpha-cholesta-8,24-dien-3beta-ol + NAD(P)+ + H2O
Takes place in: cytosol
Catalyst: LOC18773152, C-4 methylsterol oxidase activity (EC 1.14.18.9)

4. 4-alpha-methyl zymosterol+NAD(P)H+O2->4alpha-hydroxymethyl-5alpha-cholesta-8,24-dien-3beta-ol+NAD(P)++H2O
Equation: 4-alpha-methyl zymosterol + NAD(P)H + O2 => 4alpha-hydroxymethyl-5alpha-cholesta-8,24-dien-3beta-ol + NAD(P)+ + H2O
Takes place in: cytosol
Next: step 5

5. 4alpha-hydroxymethyl-5alpha-cholesta-8,24-dien-3beta-ol+NAD(P)H+O2->4alpha-formyl-5alpha-cholesta-8,24-dien-3beta-ol+NAD(P)++H2O
Equation: 4alpha-hydroxymethyl-5alpha-cholesta-8,24-dien-3beta-ol + NAD(P)H + O2 => 4alpha-formyl-5alpha-cholesta-8,24-dien-3beta-ol + NAD(P)+ + 2 H2O
Takes place in: cytosol
Next: step 6

6. 4alpha-formyl-5alpha-cholesta-8,24-dien-3beta-ol+NAD(P)H+O2->4alpha-carboxy-5alpha-cholesta-8,24-dien-3beta-ol+NAD(P)++H2O
Equation: 4alpha-formyl-5alpha-cholesta-8,24-dien-3beta-ol + NAD(P)H + O2 => 4alpha-carboxy-5alpha-cholesta-8,24-dien-3beta-ol + NAD(P)+ + H2O
Takes place in: cytosol

7. Farnesyl-diphosphate farnesyltransferase
Equation: FAPP => PPi + PSQPP
Takes place in: cytosol
Catalyst: LOC18766621, obsolete farnesyl-diphosphate farnesyltransferase activity (EC 2.5.1.21)
Where:
  FAPP = 2-trans,6-trans-farnesyl diphosphate(3-)
  PSQPP = presqualene diphosphate
Next: step 8

8. presqualene diphosphate+NAD(P)H->squalene+NAD(P)++diphosphate
Equation: PSQPP + NAD(P)H => SQNE + NAD(P)+ + PPi
Takes place in: cytosol
Catalyst: LOC18766621, obsolete farnesyl-diphosphate farnesyltransferase activity (EC 2.5.1.21)
Where:
  SQNE = squalene

9. zymosterol->5alpha-cholesta-7,24-dien-3beta-ol
Equation: ZSOL => 5alpha-cholesta-7,24-dien-3beta-ol
Takes place in: cytosol
Catalyst: LOC18793484, cholestenol delta-isomerase activity (EC 5.3.3.5)
Where:
  ZSOL = zymosterol

Participating genes (3): LOC18766621, LOC18773152, LOC18793484